Organism: Zostera marina
Source: MapMan bin assignment (PLAZA 5.0)

H3K9 (1):
Zosma02g00010

H3K36 (3):
Zosma04g17950, Zosma03g12980, Zosma05g12410

MapMan bin: Chromatin organisation > post-translational histone modification > histone lysine methylation > histone methylation reader activities
Identifier: 12.3.3.9
Parent bin: Chromatin organisation > post-translational histone modification > histone lysine methylation
Child terms with annotated genes: Chromatin organisation > post-translational histone modification > histone lysine methylation > histone methylation reader activities > histone H3K9 methylation reader (AGDP1) (1); Chromatin organisation > post-translational histone modification > histone lysine methylation > histone methylation reader activities > histone H3K36 methylation reader (EML) (3)
